Polypeptide chain elongation in Butyricimonas faecihominis

Class: Protein biosynthesis. Proteins placed by automatic annotation (unreviewed entries).

Other members. Genes: efp (GGR14_002563, A0A7W6MZ48)
